Gluconeogenesis in Vagococcus vulneris

Class: Carbohydrate biosynthesis. Proteins placed by automatic annotation (unreviewed entries).

Member: fructose-bisphosphatase (EC 3.1.3.11). Genes: fbp (CBF37_04165, A0A429ZZP6)
  beta-D-fructose 1,6-bisphosphate + H2O = beta-D-fructose 6-phosphate + phosphate [RHEA:11064]
Member: glucose-6-phosphate isomerase (EC 5.3.1.9). Genes: pgi (CBF37_00460, A0A430A257)
  alpha-D-glucose 6-phosphate = beta-D-fructose 6-phosphate [RHEA:11816]
Member: triose-phosphate isomerase (EC 5.3.1.1). Genes: tpiA (CBF37_02830, A0A430A1N6)
  D-glyceraldehyde 3-phosphate = dihydroxyacetone phosphate [RHEA:18585]
Member: L-serine ammonia-lyase (EC 4.3.1.17). Genes: CBF37_09420 (A0A429ZVM3)
  L-serine = pyruvate + NH4(+) [RHEA:19169]
